Organism: Rhizobium johnstonii 3841. Proteins placed by automatic annotation (unreviewed entries).

Sub-pathway: acetyl-CoA from acetate
Step 1 of 2: acetate kinase (EC 2.7.2.1). Genes: ackA (RL3901, Q1MCE0), pduW (RL1886, Q1MI30)
  acetate + ATP = acetyl phosphate + ADP [RHEA:11352]

Pathway: acetyl-CoA biosynthesis (metabolic intermediate biosynthesis) in Rhizobium johnstonii 3841.
